A KEGG organism pathway
Organism: Vibrio pelagius (Prokaryotes > Bacteria > other Gammaproteobacteria > Vibrio)
Projected from a reference pathway through KEGG orthologs, so not all of it need apply to this organism.

## Reactions
L-Tyrosine => L-Tyrosyl-tRNA(Tyr). ATP + L-Tyrosine + tRNA(Tyr) <=> AMP + Diphosphate + L-Tyrosyl-tRNA(Tyr) (R02918, EC 6.1.1.1). Catalysed by tyrosyl-tRNA synthetase: tyrS (LZI70_09865).
L-Alanine => L-Alanyl-tRNA. ATP + L-Alanine + tRNA(Ala) <=> AMP + Diphosphate + L-Alanyl-tRNA (R03038, EC 6.1.1.7). Catalysed by alanyl-tRNA synthetase: LZI70_04075, alaS (LZI70_09445).
L-Arginine => L-Arginyl-tRNA(Arg). ATP + L-Arginine + tRNA(Arg) <=> AMP + Diphosphate + L-Arginyl-tRNA(Arg) (R03646, EC 6.1.1.19). Catalysed by arginyl-tRNA synthetase: argS (LZI70_11160).
L-Asparagine => L-Asparaginyl-tRNA(Asn). ATP + L-Asparagine + tRNA(Asn) <=> AMP + Diphosphate + L-Asparaginyl-tRNA(Asn) (R03648, EC 6.1.1.22). Catalysed by asparaginyl-tRNA synthetase: asnS (LZI70_13100).
L-Cysteine => L-Cysteinyl-tRNA(Cys). ATP + L-Cysteine + tRNA(Cys) <=> AMP + Diphosphate + L-Cysteinyl-tRNA(Cys) (R03650, EC 6.1.1.16). Catalysed by cysteinyl-tRNA synthetase: cysS (LZI70_12545).
L-Glutamine => Glutaminyl-tRNA. ATP + L-Glutamine + tRNA(Gln) <=> AMP + Diphosphate + Glutaminyl-tRNA (R03652, EC 6.1.1.18). Catalysed by glutaminyl-tRNA synthetase: glnS (LZI70_11025).
Glycine => Glycyl-tRNA(Gly). ATP + Glycine + tRNA(Gly) <=> AMP + Diphosphate + Glycyl-tRNA(Gly) (R03654, EC 6.1.1.14). Catalysed by glycyl-tRNA synthetase alpha chain: glyQ (LZI70_06860); glycyl-tRNA synthetase beta chain: glyS (LZI70_06865).
L-Histidine => L-Histidyl-tRNA(His). ATP + L-Histidine + tRNA(His) <=> AMP + Diphosphate + L-Histidyl-tRNA(His) (R03655, EC 6.1.1.21). Catalysed by histidyl-tRNA synthetase: hisS (LZI70_04095).
L-Isoleucine => L-Isoleucyl-tRNA(Ile). ATP + L-Isoleucine + tRNA(Ile) <=> AMP + Diphosphate + L-Isoleucyl-tRNA(Ile) (R03656, EC 6.1.1.5). Catalysed by isoleucyl-tRNA synthetase: ileS (LZI70_04440).
L-Leucine => L-Leucyl-tRNA. ATP + L-Leucine + tRNA(Leu) <=> AMP + Diphosphate + L-Leucyl-tRNA (R03657, EC 6.1.1.4). Catalysed by leucyl-tRNA synthetase: leuS (LZI70_03430).
L-Lysine => L-Lysyl-tRNA. ATP + L-Lysine + tRNA(Lys) <=> AMP + Diphosphate + L-Lysyl-tRNA (R03658, EC 6.1.1.6). Catalysed by lysyl-tRNA synthetase, class II: lysS (LZI70_04520).
L-Methionine => L-Methionyl-tRNA. ATP + L-Methionine + tRNA(Met) <=> AMP + Diphosphate + L-Methionyl-tRNA (R03659, EC 6.1.1.10). Catalysed by methionyl-tRNA synthetase: metG (LZI70_12070).
L-Methionyl-tRNA + 10-Formyltetrahydrofolate <=> Tetrahydrofolate + N-Formylmethionyl-tRNA (R03940, EC 2.1.2.9). Catalysed by methionyl-tRNA formyltransferase: fmt (LZI70_07120).
L-Phenylalanine => L-Phenylalanyl-tRNA(Phe). ATP + L-Phenylalanine + tRNA(Phe) <=> AMP + Diphosphate + L-Phenylalanyl-tRNA(Phe) (R03660, EC 6.1.1.20). Catalysed by phenylalanyl-tRNA synthetase alpha chain: pheS (LZI70_13295); phenylalanyl-tRNA synthetase beta chain: pheT (LZI70_13300).
L-Proline => L-Prolyl-tRNA(Pro). ATP + L-Proline + tRNA(Pro) <=> AMP + Diphosphate + L-Prolyl-tRNA(Pro) (R03661, EC 6.1.1.15). Catalysed by prolyl-tRNA synthetase: LZI70_10490.
L-Serine => L-Seryl-tRNA(Ser). ATP + L-Serine + tRNA(Ser) <=> AMP + Diphosphate + L-Seryl-tRNA(Ser) (R03662, EC 6.1.1.11). Catalysed by seryl-tRNA synthetase: serS (LZI70_12410).
L-Threonine => L-Threonyl-tRNA(Thr). ATP + L-Threonine + tRNA(Thr) <=> AMP + Diphosphate + L-Threonyl-tRNA(Thr) (R03663, EC 6.1.1.3). Catalysed by threonyl-tRNA synthetase: thrS (LZI70_01015).
L-Tryptophan => L-Tryptophanyl-tRNA(Trp). ATP + L-Tryptophan + tRNA(Trp) <=> AMP + Diphosphate + L-Tryptophanyl-tRNA(Trp) (R03664, EC 6.1.1.2). Catalysed by tryptophanyl-tRNA synthetase: trpS (LZI70_08300), trpS (LZI70_14420).
L-Valine => L-Valyl-tRNA(Val). ATP + L-Valine + tRNA(Val) <=> AMP + Diphosphate + L-Valyl-tRNA(Val) (R03665, EC 6.1.1.9). Catalysed by valyl-tRNA synthetase: LZI70_08910.
L-Aspartate => L-Aspartyl-tRNA(Asp). tRNA(Asp) + L-Aspartate + ATP <=> L-Aspartyl-tRNA(Asp) + Diphosphate + AMP (R05577, EC 6.1.1.12). Catalysed by aspartyl-tRNA synthetase: aspS (LZI70_01800).
L-Glutamate => L-Glutamyl-tRNA(Glu). tRNA(Glu) + L-Glutamate + ATP <=> L-Glutamyl-tRNA(Glu) + Diphosphate + AMP (R05578, EC 6.1.1.17). Catalysed by glutamyl-tRNA synthetase: gltX (LZI70_03175).
L-Serine => L-Seryl-tRNA(Sec). ATP + L-Serine + tRNA(Sec) <=> AMP + Diphosphate + L-Seryl-tRNA(Sec) (R08218, EC 6.1.1.11). Catalysed by seryl-tRNA synthetase: serS.

## Other genes on the map
LZI70_04310: tRNA-Ala [K14218]
LZI70_05470: tRNA-Ala [K14218]
LZI70_05495: tRNA-Ala [K14218]
LZI70_07200: tRNA-Ala [K14218]
LZI70_07415: tRNA-Ala [K14218]
LZI70_07735: tRNA-Ala [K14218]
LZI70_14745: tRNA-Ala [K14218]
LZI70_06725: tRNA-Arg [K14219]
LZI70_09465: tRNA-Arg [K14219]
LZI70_09475: tRNA-Arg [K14219]
LZI70_09480: tRNA-Arg [K14219]
LZI70_09485: tRNA-Arg [K14219]
LZI70_09490: tRNA-Arg [K14219]
LZI70_09495: tRNA-Arg [K14219]
LZI70_09500: tRNA-Arg [K14219]
LZI70_09505: tRNA-Arg [K14219]
LZI70_11250: tRNA-Arg [K14219]
LZI70_09010: tRNA-Asn [K14220]
LZI70_09020: tRNA-Asn [K14220]
LZI70_09040: tRNA-Asn [K14220]
LZI70_09055: tRNA-Asn [K14220]
LZI70_11925: tRNA-Asn [K14220]
LZI70_04295: tRNA-Asp [K14221]
LZI70_05455: tRNA-Asp [K14221]
LZI70_07220: tRNA-Asp [K14221]
LZI70_07430: tRNA-Asp [K14221]
LZI70_07750: tRNA-Asp [K14221]
LZI70_07785: tRNA-Asp [K14221]
LZI70_09000: tRNA-Asp [K14221]
LZI70_01400: tRNA-Cys [K14222]
LZI70_17055: tRNA-Cys [K14222]
LZI70_17080: tRNA-Cys [K14222]
LZI70_17110: tRNA-Cys [K14222]
LZI70_17125: tRNA-Cys [K14222]
LZI70_03300: tRNA-Gln [K14223]
LZI70_03315: tRNA-Gln [K14223]
LZI70_03325: tRNA-Gln [K14223]
LZI70_03335: tRNA-Gln [K14223]
LZI70_03355: tRNA-Gln [K14223]
LZI70_03375: tRNA-Gln [K14223]
LZI70_05520: tRNA-Glu [K14224]
LZI70_06795: tRNA-Glu [K14224]
LZI70_07190: tRNA-Glu [K14224]
LZI70_07760: tRNA-Glu [K14224]
LZI70_08975: tRNA-Glu [K14224]
LZI70_14735: tRNA-Glu [K14224]
LZI70_01385: tRNA-Gly [K14225]
LZI70_01395: tRNA-Gly [K14225]
LZI70_05700: tRNA-Gly [K14225]
LZI70_05705: tRNA-Gly [K14225]
LZI70_05710: tRNA-Gly [K14225]
LZI70_05715: tRNA-Gly [K14225]
LZI70_05725: tRNA-Gly [K14225]
LZI70_05735: tRNA-Gly [K14225]
LZI70_05750: tRNA-Gly [K14225]
LZI70_05765: tRNA-Gly [K14225]
LZI70_05775: tRNA-Gly [K14225]
LZI70_07825: tRNA-Gly [K14225]
LZI70_17475: tRNA-Gly [K14225]
LZI70_17480: tRNA-Gly [K14225]
LZI70_06710: tRNA-His [K14226]
LZI70_06720: tRNA-His [K14226]
LZI70_05475: tRNA-Ile [K14227]
LZI70_05500: tRNA-Ile [K14227]
LZI70_07410: tRNA-Ile [K14227]
LZI70_07730: tRNA-Ile [K14227]
LZI70_01390: tRNA-Leu [K14228]
LZI70_03295: tRNA-Leu [K14228]
LZI70_03310: tRNA-Leu [K14228]
LZI70_03320: tRNA-Leu [K14228]
LZI70_03330: tRNA-Leu [K14228]
LZI70_03340: tRNA-Leu [K14228]
LZI70_03350: tRNA-Leu [K14228]
LZI70_03360: tRNA-Leu [K14228]
LZI70_03370: tRNA-Leu [K14228]
LZI70_03380: tRNA-Leu [K14228]
LZI70_03385: tRNA-Leu [K14228]
LZI70_08945: tRNA-Leu [K14228]
LZI70_09920: tRNA-Leu [K14228]
LZI70_17060: tRNA-Leu [K14228]
LZI70_17115: tRNA-Leu [K14228]
LZI70_06790: tRNA-Lys [K14229]
LZI70_07195: tRNA-Lys [K14229]
LZI70_07765: tRNA-Lys [K14229]
LZI70_14740: tRNA-Lys [K14229]
LZI70_03290: tRNA-Met [K14230]
LZI70_03305: tRNA-Met [K14230]
LZI70_03345: tRNA-Met [K14230]
LZI70_03365: tRNA-Met [K14230]
LZI70_05035: tRNA-Ile [K14230]
LZI70_05720: tRNA-Met [K14230]
LZI70_05730: tRNA-Met [K14230]
LZI70_05740: tRNA-Met [K14230]
LZI70_05755: tRNA-Met [K14230]
LZI70_05770: tRNA-Met [K14230]
LZI70_09925: tRNA-Met [K14230]
LZI70_09030: tRNA-Phe [K14231]
LZI70_09045: tRNA-Phe [K14231]
LZI70_09060: tRNA-Phe [K14231]
LZI70_09070: tRNA-Phe [K14231]
LZI70_03205: tRNA-Pro [K14232]
LZI70_06705: tRNA-Pro [K14232]
LZI70_06715: tRNA-Pro [K14232]
LZI70_01695: tRNA-Ser [K14233]
LZI70_06770: tRNA-Ser [K14233]
LZI70_09460: tRNA-Ser [K14233]
LZI70_09470: tRNA-Ser [K14233]
LZI70_11745: tRNA-Ser [K14233]
LZI70_11750: tRNA-Ser [K14233]
LZI70_14765: tRNA-Ser [K14233]
LZI70_07815: tRNA-Thr [K14234]
LZI70_07830: tRNA-Thr [K14234]
LZI70_08990: tRNA-Thr [K14234]
LZI70_09015: tRNA-Thr [K14234]
LZI70_09025: tRNA-Thr [K14234]
LZI70_09050: tRNA-Thr [K14234]
LZI70_09065: tRNA-Thr [K14234]
LZI70_04290: tRNA-Trp [K14235]
LZI70_05450: tRNA-Trp [K14235]
LZI70_07225: tRNA-Trp [K14235]
LZI70_02400: tRNA-Tyr [K14236]
LZI70_02405: tRNA-Tyr [K14236]
LZI70_02410: tRNA-Tyr [K14236]
LZI70_02415: tRNA-Tyr [K14236]
LZI70_02420: tRNA-Tyr [K14236]
LZI70_02425: tRNA-Tyr [K14236]
LZI70_02430: tRNA-Tyr [K14236]
LZI70_07820: tRNA-Tyr [K14236]
LZI70_06785: tRNA-Val [K14237]
LZI70_07205: tRNA-Val [K14237]
LZI70_07770: tRNA-Val [K14237]
LZI70_13585: tRNA-Val [K14237]
LZI70_13590: tRNA-Val [K14237]
LZI70_14750: tRNA-Val [K14237]

This pathway is Aminoacyl-tRNA biosynthesis - Vibrio pelagius.
KEGG pathway vpg00970
Class: Genetic Information Processing > Translation
